Organism: Tarenaya hassleriana
Source: MapMan bin assignment (PLAZA 5.0)

Genes assigned to this bin (1):
- THA.LOC109115981

MapMan bin: RNA processing > organelle machinery > RNA modification > C-to-U RNA editing > PPR-type RNA editing factor activities > RNA editing factor (CRR21)
Identifier: 16.11.3.3.4.44
Parent bin: RNA processing > organelle machinery > RNA modification > C-to-U RNA editing > PPR-type RNA editing factor activities
